Regulon: 477445 targets
Species: Arabidopsis lyrata
Database: PlantRegMap
Method: promoter scan with the factor's binding motif, no further support

Genes with the motif in their promoter (296):
311987, 312852, 313393, 314206, 314892, 315838, 316570, 316796, 319184, 320571, 320708, 322448, 323231, 325069, 326599, 327036, 329112, 329352, 330245, 330484, 331566, 332107, 333305, 334084, 336766,
336810, 337343, 340509, 342687, 344169, 346013, 347712, 348178, 348439, 349378, 351693, 353556, 353562, 355779, 357730, 359535, 359557, 470256, 470966, 471087, 471157, 471186, 471340, 471429, 471555,
471749, 471769, 471924, 471925, 472063, 472490, 472714, 472836, 473593, 473664, 473911, 473956, 474285, 474473, 475162, 475328, 475431, 475755, 475761, 475984, 476070, 476250, 476640, 476988, 477251,
477329, 477464, 477490, 477634, 477888, 478212, 478227, 478229, 478469, 478575, 478590, 478591, 478609, 478652, 478822, 478848, 478973, 479461, 479750, 479838, 479996, 480003, 480192, 480636, 480637,
480900, 481294, 481506, 481566, 481568, 481846, 481882, 481952, 482166, 482168, 482793, 482825, 483030, 483391, 483444, 483610, 484096, 484298, 484330, 484332, 484464, 484568, 484840, 484897, 484900,
485112, 485467, 485507, 485582, 485660, 486060, 486066, 486074, 486240, 486635, 486781, 486833, 486851, 486924, 486972, 487099, 487121, 487551, 487778, 487896, 487992, 488011, 488151, 488158, 488567,
488814, 489047, 489175, 490495, 490506, 491161, 491190, 491207, 491213, 491805, 491806, 491951, 492327, 493124, 493282, 493634, 493781, 494432, 494476, 494490, 494520, 495154, 495196, 495348, 495855,
496030, 496103, 496269, 496497, 497029, 497225, 497523, 887545, 888142, 891274, 891996, 892791, 894626, 894965, 897338, 902223, 902224, 902899, 904390, 905516, 905519, 905521, 905526, 905735, 905911,
906059, 910083, 911263, 911526, 911904, 911929, 912682, 912808, 913909, 914199, 914441, 916168, 917162, 918702, 919131, 919768, 919980, 920338, 921217, 921631, 922128, 922136, 922237, 923265, 923304,
923385, 924514, 924778, 925202, 925246, 925373, 926295, 926386, 926656, 927505, 928580, 928670, 928844, 928995, 930539, 930794, 931062, 931073, 931117, 931363, 931448, 932132, 933692, 934672, 934969,
935233, 935381, 935883, 936415, 936965, 937263, 938718, 938721, 938800, 939693, 940326, 940329, 940341, 940349, 940531, 940600, 940654, 940660, 941018, 941028, 942151, 942505, 942512, 942732, 942972,
943230, 943887, 943961, 943979, 944084, 944378, 944690, 946494, 947463, 947575, 948102, 948265, 948342, 948351, 948636, 950472, 950967, 951654, 952200, 952201, 952562
